Organism: Oryza sativa ssp. indica
Source: MapMan bin assignment (PLAZA 5.0)

SCC2-SCC4 adherin complex (2):
OsR498G0713385700.01, OsR498G0408219900.01

Adherin-recruiting kinase (1):
OsR498G1019206100.01

MapMan bin: Cell cycle organisation > mitosis and meiosis > sister chromatid separation > cohesin loading
Identifier: 13.3.4.2
Parent bin: Cell cycle organisation > mitosis and meiosis > sister chromatid separation
Child terms with annotated genes: Cell cycle organisation > mitosis and meiosis > sister chromatid separation > cohesin loading > SCC2-SCC4 adherin complex (2); Cell cycle organisation > mitosis and meiosis > sister chromatid separation > cohesin loading > adherin-recruiting kinase (CDC7) (1)
